Pathway: Ascorbate and aldarate metabolism - Acetivibrio saccincola
KEGG pathway hsc00053
Organism: Acetivibrio saccincola (Prokaryotes > Bacteria > Clostridia > Acetivibrio)
Genes are placed on KEGG's reference pathway by orthology. The organism may not use every step.
Class: Metabolism > Carbohydrate metabolism

UDP-GlcA/GalA biosynthesis, UDP-Glc => UDP-GlcA => UDP-GalA (module M00999, complete in this genome)
(1) UDP-glucose => UDP-glucuronate. UDP-glucose + H2O + 2 NAD+ <=> UDP-glucuronate + 2 NADH + 2 H+ (R00286, EC 1.1.1.22). Catalysed by UDPglucose 6-dehydrogenase: tuaD (HVS_06225).
(2) UDP-glucuronate <=> UDP-D-galacturonate (R01385, EC 5.1.3.6). Catalysed by UDP-glucuronate 4-epimerase: strE1 (HVS_06220), HVS_13650.

Further reactions
* L-Ribulose 5-phosphate <=> D-Xylulose 5-phosphate (R05850, EC 5.1.3.4). Catalysed by L-ribulose-5-phosphate 4-epimerase: araD (HVS_09250).

Modules complete in this genome
* UDP-GlcA/GalA biosynthesis, UDP-Glc => UDP-GlcA => UDP-GalA (M00999)
